Sulfur relay system - Colwellia psychrerythraea
KEGG pathway cps04122
Organism: Colwellia psychrerythraea (Prokaryotes > Bacteria > other Gammaproteobacteria > Colwellia)
Projected from a reference pathway through KEGG orthologs, so not all of it need apply to this organism.
Class: Genetic Information Processing > Folding, sorting and degradation

## Interactions and regulation (reference wiring, genes placed by orthology)
iscS/CPS_0838 [iscS] activates sirA/CPS_3188 [tusA].
sirA/CPS_3188 [tusA] activates CPS_2349 [tusD].
CPS_2349 [tusD] activates CPS_2348 [tusC] and CPS_2346 [tusE].
CPS_2346 [tusE] activates trmU by binding.
moaD activates moaE.
CPS_2347 [tusB] activates CPS_2348 [tusC].
iscS/CPS_0838 [iscS] activates thiI.
thiI binds thiF.
thiS activates thiF.

## Genes
CPS_0838: aminotransferase, class V [K04487; EC 2.8.1.7]
iscS (CPS_1132): cysteine desulfurase [K04487; EC 2.8.1.7]
sirA (CPS_0010): sirA protein [K04085; EC 2.8.1.-]
CPS_3188: hypothetical protein [K04085; EC 2.8.1.-]
CPS_2347: putative sulfur oxidation protein DsrH [K07237]
CPS_2348: putative sulfur oxidation protein DsrF [K07236]
CPS_2349: putative sulfur oxidation protein DsrE [K07235; EC 2.8.1.-]
CPS_2346: putative sulfur oxidation protein DsrC [K11179; EC 2.8.1.-]
trmU (CPS_2900): tRNA (5-methylaminomethyl-2-thiouridylate)-methyltransferase [K00566; EC 2.8.1.13]
moaE (CPS_4638): molybdopterin converting factor, subunit 2 [K03635; EC 2.8.1.12]
moaA (CPS_4633): molybdenum cofactor biosynthesis protein A [K03639; EC 4.1.99.22]
moaD (CPS_4637): molybdopterin converting factor, subunit 1 [K03636]
moaC (CPS_4636): molybdenum cofactor biosynthesis protein C [K03637; EC 4.6.1.17]
moaB (CPS_4635): molybdenum cofactor biosynthesis protein B [K03638; EC 2.7.7.75]
thiI (CPS_1094): thiamine biosynthesis protein ThiI [K03151; EC 2.8.1.4]
thiS (CPS_0252): thiamine biosynthesis protein ThiS [K03154]
thiF (CPS_4642): adenylyltransferase ThiF [K03148; EC 2.7.7.73]
